TNF signaling

Organism: Caenorhabditis elegans
Source: Reactome R-CEL-75893; GO: tumor necrosis factor-mediated signaling pathway (GO:0033209)

Inferred computationally, by protein orthology, from the curated human pathway; names of forms and residue numbers follow that pathway's proteins.

Evidence (PubMed): 2258696, 22274400, 12040173, 8663014, 12887920, 16987412, 19416807, 10669637, 24098568, 20951169, 21737330, 20308068, 11435466, 9217161, 8657285, 19524513, 1709737, 21157428, 1697688, 23202447, 19524512, 23410748, 7531702, 26990987, 21235526, 9933632, 19683492, 12861043, 9620659, 12181749, 15209560, 2119829, 12620239, 19498109

Part of: Death Receptor Signaling
Child pathways:
- Regulation of TNFR1 signaling

Participating genes (sub-pathways included) (7): F52C6.3, cyld-1, let-70, mib-1, ubc-24, ubq-1, ubq-2